Organism: Medicago truncatula
Source: MapMan bin assignment (PLAZA 5.0)

Genes assigned to this bin (1):
- Medtr1g076920

MapMan bin: Coenzyme metabolism > chlorophyll metabolism > chlorophyll catabolism > chlorophyll dephytylase (CLD)
Identifier: 7.13.2.2
Parent bin: Coenzyme metabolism > chlorophyll metabolism > chlorophyll catabolism
